Pathway: Nucleocytoplasmic transport - Gekko japonicus (Schlegel's Japanese gecko)
KEGG pathway gja03013
Organism: Gekko japonicus (Schlegel's Japanese gecko) (Eukaryotes > Animals > Reptiles > Squamata)
Genes are placed on KEGG's reference pathway by orthology. The organism may not use every step.
Class: Genetic Information Processing > Translation

The exchange of molecules between the nucleus and cytoplasm is mediated through nuclear pore complexes (NPCs) embedded in the nuclear envelope. The NPC is composed of highly conserved, distinct structural modules: the inner pore ring, the cytoplasmic and nuclear rings as well as the cytoplasmic filaments and the nuclear basket. Nuclear transport receptors (e.g. importins and exportins) mediate translocation of cargos through the NPC. Cargo proteins harbouring a nuclear export signal (NES) bind to exportins and Ran-GTP to form an export complex in the nucleoplasm. Nuclear export of bulk mRNA is provided by the non-karyopherin transport proteins TAP-p15 in a Ran-GTP-independent manner. Several EJC factors are known to function in mRNA export.

## Genes
  107109946: elongation factor 1-alpha 2 [K03231]
  EEF1A1 (107123190): eukaryotic translation elongation factor 1 alpha 1 [K03231]
  SENP2 (107123581): SUMO1/sentrin/SMT3 specific peptidase 2 [K03345; EC 3.4.22.68]
  NMD3 (107107031): NMD3 ribosome export adaptor [K07562]
  RAN (107116017): RAN, member RAS oncogene family [K07936]
  TPR (107113854): translocated promoter region, nuclear basket protein [K09291]
  UBE2I (107106233): ubiquitin-conjugating enzyme E2 I [K10577]
  107107919: ubiquitin-conjugating enzyme E2 I [K10577]
  SUMO3 (107106674): small ubiquitin-related modifier [K12160]
  SUMO2 (107110031): small ubiquitin-related modifier [K12160]
  SUMO1 (107113312): small ubiquitin-related modifier [K12160]
  RANBP2 (107117568): RAN binding protein 2 [K12172; EC 2.3.2.-]
  DDX39B (107119902): DExD-box helicase 39B [K12812; EC 5.6.2.7]
  ACIN1 (107106145): apoptotic chromatin condensation inducer 1 [K12875]
  RBM8A (107107952): RNA binding motif protein 8A [K12876]
  MAGOH (107120568): mago homolog, exon junction complex core component [K12877]
  THOC1 (107120575): THO complex 1 [K12878]
  THOC2 (107123684): THO complex 2 [K12879]
  THOC3 (107109489): THO complex 3 [K12880]
  ALYREF (107118132): Aly/REF export factor [K12881]
  NCBP1 (107118360): nuclear cap binding protein subunit 1 [K12882]
  107108554: nuclear cap-binding protein subunit 2-like [K12883]
  107119457: nuclear cap-binding protein subunit 2-like [K12883]
  EIF4A3 (107114212): eukaryotic translation initiation factor 4A3 [K13025; EC 5.6.2.7]
  PNN (107123173): pinin, desmosome associated protein [K13114]
  SNUPN (107121792): snurportin 1 [K13151]
  SRRM1 (107121851): serine and arginine repetitive matrix 1 [K13171]
  107105968: THO complex subunit 5 homolog [K13174]
  107122292: THO complex subunit 5 homolog [K13174]
  THOC6 (107117623): THO complex 6 [K13175]
  THOC7 (107118032): THO complex 7 [K13176]
  SEC13 (107122225): SEC13 homolog, nuclear pore and COPII coat complex component [K14004]
  NXF1 (107115206): nuclear RNA export factor 1 [K14284]
  NXT2 (107114013): nuclear transport factor 2 like export factor 2 [K14285]
  XPOT (107110905): exportin for tRNA [K14288]
  XPO5 (107119067): exportin 5 [K14289]
  XPO1 (107108413): exportin 1 [K14290]
  PHAX (107112395): phosphorylated adapter RNA export protein [K14291]
  KPNB1 (107111471): karyopherin subunit beta 1 [K14293]
  PYM1 (107105858): PYM homolog 1, exon junction complex associated factor [K14294]
  NUP50 (107114065): nucleoporin 50 [K14295]
  NUP153 (107106158): nucleoporin 153 [K14296]
  NUP98 (107124802): nucleoporin 98 [K14297]
  RAE1 (107119899): ribonucleic acid export 1 [K14298]
  SEH1L (107113094): SEH1 like nucleoporin [K14299]
  NUP133 (107119014): nucleoporin 133 [K14300]
  NUP107 (107105713): nucleoporin 107 [K14301]
  NUP37 (107120685): nucleoporin 37 [K14302]
  NUP160 (107113206): nucleoporin 160 [K14303]
  NUP85 (107110032): nucleoporin 85 [K14304]
  NUP43 (107109503): nucleoporin 43 [K14305]
  NUP62CL (107108532): nucleoporin 62 C-terminal like [K14306]
  NUP58 (107117274): nucleoporin 58 [K14307]
  107115657: nuclear pore complex protein Nup54-like [K14308]
  NUP54 (107123771): nucleoporin 54 [K14308]
  NUP93 (107118977): nucleoporin 93 [K14309]
  NUP205 (107118921): nucleoporin 205 [K14310]
  NUP188 (107115668): nucleoporin 188 [K14311]
  NUP155 (107117960): nucleoporin 155 [K14312]
  NUP35 (107106011): nucleoporin 35 [K14313]
  NUP210L (107110878): nucleoporin 210 like [K14314]
  NUP210 (107125460): nucleoporin 210 [K14314]
  NDC1 (107124285): NDC1 transmembrane nucleoporin [K14315]
  POM121 (107112415): POM121 transmembrane nucleoporin [K14316]
  NUP214 (107121346): nucleoporin 214 [K14317]
  NUP88 (107107694): nucleoporin 88 [K14318]
  RANGAP1 (107117108): Ran GTPase activating protein 1 [K14319]
  AAAS (107119669): aladin WD repeat nucleoporin [K14320]
  NUP42 (107106898): nucleoporin like 2 [K14321]
  CASC3 (107108825): cancer susceptibility candidate 3 [K14323]
  SAP18 (107115356): Sin3A associated protein 18 [K14324]
  RNPS1 (107124636): RNA binding protein with serine rich domain 1 [K14325]
  UPF1 (107105636): UPF1, RNA helicase and ATPase [K14326; EC 5.6.2.5, 5.6.2.3]
  UPF2 (107111124): UPF2 regulator of nonsense transcripts homolog (yeast) [K14327]
  UPF3B (107123725): UPF3 regulator of nonsense transcripts homolog B (yeast) [K14328]
  UPF3A (107125851): UPF3 regulator of nonsense transcripts homolog A (yeast) [K14328]
  KPNA6 (107107767): karyopherin subunit alpha 6 [K15042]
  KPNA5 (107108624): karyopherin subunit alpha 5 [K15042]
  107113583: importin subunit alpha-1-like [K15043]
  107115584: importin subunit alpha-1-like [K15043]
  KPNA2 (107120892): karyopherin subunit alpha 2 [K15043]
  TNPO3 (107123978): transportin 3 [K15436]
  CSE1L (107110178): chromosome segregation 1 like [K18423]
  XPO7 (107120331): exportin 7 [K18460]
  107124526: ATP-dependent RNA helicase DDX19B [K18655; EC 5.6.2.7]
  GLE1 (107123246): GLE1, RNA export mediator [K18723]
  TNPO2 (107114415): transportin 2 [K18727]
  TNPO1 (107112464): transportin 1 [K18752]
  IPO8 (107110610): importin 8 [K18755]
  IPO4 (107115075): importin 4 [K20221]
  IPO5 (107113748): importin 5 [K20222]
  IPO7 (107109687): importin 7 [K20223]
  IPO9 (107107846): importin 9 [K20224]
  TMEM33 (107112575): transmembrane protein 33 [K20724]
  KPNA4 (107107037): importin subunit alpha-4/3 [K23583]
  KPNA3 (107120145): importin subunit alpha-4/3 [K23583]
  KPNA1 (107124021): karyopherin subunit alpha 1 [K23940]
  RANBP17 (107112548): RAN binding protein 17 [K24115]
  AHCTF1 (107108076): protein ELYS [K25129]
  IPO11 (107114790): importin-11 [K25201]
  XPO4 (107115360): exportin-4 [K25203]
  XPO6 (107126207): exportin-6 [K25204]
